Selenocysteinyl-tRNA(Sec) biosynthesis in Mycobacterium europaeum

Class: Aminoacyl-tRNA biosynthesis. Proteins placed by automatic annotation (unreviewed entries).

Sub-pathway: L-seryl-tRNA(Sec) from L-serine and tRNA(Sec)
Step 1 of 1: serine--tRNA ligase (EC 6.1.1.11). Genes: serS (BN000_01210, A0A0U1D2Z4)
  tRNA(Ser) + L-serine + ATP = L-seryl-tRNA(Ser) + AMP + diphosphate + H(+) [RHEA:12292]
  tRNA(Sec) + L-serine + ATP = L-seryl-tRNA(Sec) + AMP + diphosphate + H(+) [RHEA:42580]

Sub-pathway: selenocysteinyl-tRNA(Sec) from L-seryl-tRNA(Sec) (bacterial route)
Step 1 of 1: L-seryl-tRNA(Sec) selenium transferase (EC 2.9.1.1). Genes: selA (BN000_01027, A0A0U1D1F0)
  L-seryl-tRNA(Sec) + selenophosphate + H(+) = L-selenocysteinyl-tRNA(Sec) + phosphate [RHEA:22728]
